# Cell cycle organisation > mitosis and meiosis > sister chromatid separation > cohesin loading > adherin-recruiting kinase (CDC7)

Organism: Olea europaea
Source: MapMan bin assignment (PLAZA 5.0)

Genes assigned to this bin (2):
- Oeu037379.1
- Oeu054277.1

Identifier: 13.3.4.2.2
Parent bin: Cell cycle organisation > mitosis and meiosis > sister chromatid separation > cohesin loading
